Folate biosynthesis in Oblitimonas alkaliphila B4199
Subsystem of EMBL GEMs Oblitimonas alkaliphila B4199, a genome-scale metabolic model of Oblitimonas alkaliphila B4199. It holds 3 reactions and 2 genes.
The model file names no subsystems; reactions are grouped by the subsystem or pathway that their identifiers have in BiGG, VMH, KEGG or MetaCyc, so a group may be only a fragment of its pathway.

- Dihydroneopterin → Glycolaldehyde + 2 Amino 4 hydroxy 6 hydroxymethyl 7 8 dihydropteridine in the cytosol. Dihydroneopterin aldolase, no gene assigned.
- 4-Aminobenzoate + 2 Amino 4 hydroxy 6 hydroxymethyl 7 8 dihydropteridine → Dihydropteroate + H2O in the cytosol. Dihydropteroate synthase, encoded by WP_080995591.1.
- Chorismate + Ammonium → 4-amino-4-deoxychorismate + H2O in the cytosol. PABB (EC 2.6.1.85), encoded by pabB [WP_053102686_1].